MapMan bin: Protein homeostasis > protein quality control > Hsp90 chaperone system > Hsp90-co-chaperone (P23)
Species: Amborella trichopoda
Database: MapMan bin assignment (PLAZA 5.0)
Identifier: 19.1.6.2
Parent bin: Protein homeostasis > protein quality control > Hsp90 chaperone system

Genes assigned to this bin (2):
- ATR0796G175
- ATR0697G278
